Translation factors in Chimaeribacter arupi DSM 115072

Genome GCF_030582835.1 (Gammaproteobacteria); 11 of 21 orthologous groups present.

- SUI1, Translation initiation factor 1 (eIF-1/SUI1) (COG0023): P0E69_RS11010 (WP_072933016.1, 108 aa)
- TufA, Translation elongation factor EF-Tu, a GTPase (COG0050): P0E69_RS01325 (WP_304482450.1, 394 aa)
- Pth, Peptidyl-tRNA hydrolase (COG0193; EC 3.1.1.29): P0E69_RS08955 (WP_175558173.1, 194 aa)
  an N-acyl-L-alpha-aminoacyl-tRNA + H2O = an N-acyl-L-amino acid + a tRNA + H(+)
- PrfA, Protein chain release factor RF1 (COG0216): P0E69_RS08985 (WP_072931129.1, 360 aa)
- Efp, Translation elongation factor P (EF-P)/translation initiation factor 5A (eIF-5A) (COG0231): P0E69_RS02265 (WP_072926992.1, 188 aa), P0E69_RS06510 (WP_101828298.1, 191 aa)
- Tsf, Translation elongation factor EF-Ts (COG0264): P0E69_RS04275 (WP_072932488.1, 285 aa)
- InfC, Translation initiation factor IF-3 (COG0290): P0E69_RS11705 (WP_072930963.1, 183 aa)
- FusA, Translation elongation factor EF-G, a GTPase (COG0480): P0E69_RS01320 (WP_072927413.1, 704 aa), P0E69_RS07120 (WP_072928339.1, 700 aa)
- InfB, Translation initiation factor IF-2, a GTPase (COG0532): P0E69_RS02665 (WP_072927110.1, 895 aa)
- PrfB, Protein chain release factor PrfB (COG1186): P0E69_RS03920 (WP_101828979.1, 365 aa), P0E69_RS04415 (WP_072932417.1, 139 aa)
- PrfC, Peptide chain release factor RF-3 (COG4108): P0E69_RS17220 (WP_072928637.1, 529 aa)
Not found in this genome: InfA (COG0361), SUI2 (COG1093), GCD2 (COG1184), eRF1 (COG1503), GCD7 (COG1601), TIF6 (COG1976), EFB1 (COG2092), SelB (COG3276), TEF1 (COG5256), GCD11 (COG5257)
